L-serine biosynthesis in Frankia casuarinae

Class: Amino-acid biosynthesis. Proteins placed by automatic annotation (unreviewed entries).

Sub-pathway: L-serine from 3-phospho-D-glycerate
Step 1 of 3: phosphoglycerate dehydrogenase (EC 1.1.1.95); 2-oxoglutarate reductase (EC 1.1.1.399). Genes: Francci3_3637 (Q2J6V3)
  (2R)-3-phosphoglycerate + NAD(+) = 3-phosphooxypyruvate + NADH + H(+) [RHEA:12641]
  (R)-2-hydroxyglutarate + NAD(+) = 2-oxoglutarate + NADH + H(+) [RHEA:49612]
Step 2 of 3: phosphoserine transaminase (EC 2.6.1.52). Genes: serC (Francci3_0082, Q2JGW6)
  O-phospho-L-serine + 2-oxoglutarate = 3-phosphooxypyruvate + L-glutamate [RHEA:14329]
  4-(phosphooxy)-L-threonine + 2-oxoglutarate = (R)-3-hydroxy-2-oxo-4-phosphooxybutanoate + L-glutamate [RHEA:16573]
